Pathway: Viral life cycle - HIV-1 - Corvus brachyrhynchos (American crow)
KEGG pathway cbrc03250
Organism: Corvus brachyrhynchos (American crow) (Eukaryotes > Animals > Birds > Passeriformes)
Derived from the reference map by orthology, which does not show that the pathway is active here.
Class: Genetic Information Processing > Information processing in viruses

## Interactions and regulation (reference wiring, genes placed by orthology)
Key: -> activation, -| inhibition, => induced expression, =| repressed expression, --- binding, -+- dissociation, ..> indirect effect, -/- lost interaction, ... state change.
HGS --- TSG101
PPIA --- TNPO3
TNPO3 --- CPSF7/CPSF6
CPSF7/CPSF6 --- TNPO3
TNPO3 --- PPIA
RAN --- XPO1
AFF4 --- CDK9; CCNT1/CCNT2; ELL; MLLT3/MLLT1
CDK9 phosphorylates NELFA/NELFB/NELFCD and SUPT4H1/SUPT5H

## Genes
103615803: C-C chemokine receptor type 1 [K04180]
103615805: C-C chemokine receptor type 5 [K04180]
108444601: C-C chemokine receptor type 1-like [K04180]
CXCR4 (103619653): C-X-C chemokine receptor type 4 [K04189]
CD4 (103614061): T-cell surface glycoprotein CD4 [K06454]
103614073: LOW QUALITY PROTEIN: microtubule-associated protein 1B-like [K10429]
MAP1A (103618786): LOW QUALITY PROTEIN: microtubule-associated protein 1A [K10429]
MAP1B (103620037): microtubule-associated protein 1B [K10429]
FEZ1 (103618558): fasciculation and elongation protein zeta-1 [K25663]
BICD2 (103617688): protein bicaudal [K18739]
homolog: 2 [K18739]
BICD1 (103619584): protein bicaudal [K18739]
SAMHD1 (103624274): deoxynucleoside triphosphate triphosphohydrolase SAMHD1 [K22544; EC 3.1.5.-]
PSIP1 (103614612): PC4 and SFRS1-interacting protein [K25057]
103617285: peptidyl-prolyl cis-trans isomerase NIMA-interacting 1-like [K09578; EC 5.2.1.8]
SMARCB1 (103614214): SWI/SNF-related matrix-associated actin-dependent regulator of chromatin subfamily [K11648]
PPIA (108447797): peptidyl-prolyl cis-trans isomerase [K03767; EC 5.2.1.8]
CPSF7 (103611842): cleavage and polyadenylation specificity factor subunit 7 [K14398]
CPSF6 (103614885): cleavage and polyadenylation specificity factor subunit 6 [K14398]
TNPO3 (103619218): transportin-3 [K15436]
103612872: interferon-induced GTP-binding protein Mx isoform X2 [K14754]
RGPD4 (103617545): ranBP2-like and GRIP domain-containing protein 4 isoform X1 [K12172; EC 2.3.2.-]
NUP153 (103613180): nuclear pore complex protein Nup153 [K14296]
EP300 (103618244): LOW QUALITY PROTEIN: histone acetyltransferase p300 [K04498; EC 2.3.1.48]
CREBBP (103620491): CREB-binding protein [K04498; EC 2.3.1.48]
KAT2B (103614121): histone acetyltransferase KAT2B isoform X1 [K06062; EC 2.3.1.48]
KAT2A (103624343): histone acetyltransferase KAT2A [K06062; EC 2.3.1.48]
MDFIC (103614763): myoD family inhibitor domain-containing protein isoform X2 [K27688]
CDK9 (103623293): cyclin-dependent kinase 9 [K02211; EC 2.7.11.22, 2.7.11.23]
CCNT1 (103611921): cyclin-T1 [K15188]
CCNT2 (103619657): cyclin-T2 isoform X1 [K15188]
AFF4 (103611588): AF4/FMR2 family member 4 [K15185]
ELL (103621194): RNA polymerase II elongation factor ELL [K15183]
MLLT3 (103613129): protein AF-9 [K15187]
MLLT1 (103622143): protein ENL isoform X1 [K15187]
NELFA (103625639): negative elongation factor [K15179]
NELFB (103619752): negative elongation factor [K15180]
NELFCD (103617987): negative elongation factor C/D [K15181]
SUPT4H1 (103618350): transcription elongation factor SPT4 [K15171]
SUPT5H (103615123): transcription elongation factor SPT5 [K15172]
XPO1 (103622989): exportin-1 [K14290]
RAN (103615900): GTP-binding nuclear protein Ran [K07936]
FURIN (103618807): furin isoform X2 [K01349; EC 3.4.21.75]
SERINC3 (103615714): serine incorporator 3 isoform X2 [K25661]
SERINC5 (103622030): serine incorporator 5 isoform X1 [K25655]
HGS (103613192): hepatocyte growth factor-regulated tyrosine kinase substrate isoform X1 [K12182]
TSG101 (103624921): tumor susceptibility gene 101 protein [K12183]
CHMP6 (103613699): charged multivesicular body protein 6 [K12195]
CHMP4B (103616218): charged multivesicular body protein 4b [K12194]
PDCD6IP (103615841): programmed cell death 6-interacting protein [K12200]
VPS4B (103618659): LOW QUALITY PROTEIN: vacuolar protein sorting-associated protein 4B [K12196]
VPS4A (103620591): vacuolar protein sorting-associated protein 4A [K12196]
